A KEGG organism pathway
Organism: Aminipila luticellarii (Prokaryotes > Bacteria > Clostridia > Aminipila)
Genes are placed on KEGG's reference pathway by orthology. The organism may not use every step.

Reactions
* Dihydropteroate => Dihydrofolate. ATP + Dihydropteroate + L-Glutamate <=> ADP + Orthophosphate + Dihydrofolate (R02237, EC 6.3.2.12, 6.3.2.17). Catalysed by dihydrofolate synthase / folylpolyglutamate synthase: EQM06_03695.
* Dihydrofolate <=> Tetrahydrofolate. Tetrahydrofolate + NAD+ <=> Dihydrofolate + NADH + H+ (R00936, EC 1.5.1.3). Catalysed by dihydrofolate reductase: EQM06_10075.
* Dihydrofolate <=> Tetrahydrofolate. Tetrahydrofolate + NADP+ <=> Dihydrofolate + NADPH + H+ (R00939, EC 1.5.1.3). Catalysed by dihydrofolate reductase: EQM06_10075.
* GTP => 2,5-Diamino-6-(5-phospho-D-ribosylamino)pyrimidin-4(3H)-one. GTP + 4 H2O <=> Formate + 2,5-Diamino-6-(5-phospho-D-ribosylamino)pyrimidin-4(3H)-one + 2 Orthophosphate (R00425, EC 3.5.4.25). Catalysed by 3,4-dihydroxy 2-butanone 4-phosphate synthase / GTP cyclohydrolase II: EQM06_07565.
* 7,8-Dihydroneopterin 3'-triphosphate => 6-Carboxy-5,6,7,8-tetrahydropterin. 7,8-Dihydroneopterin 3'-triphosphate + H2O <=> 6-Carboxy-5,6,7,8-tetrahydropterin + Acetaldehyde + Triphosphate (R09959, EC 4.1.2.50). Catalysed by 6-pyruvoyltetrahydropterin/6-carboxytetrahydropterin synthase: EQM06_07510.
* 7,8-Dihydroneopterin 3'-triphosphate => 6-Pyruvoyltetrahydropterin. 7,8-Dihydroneopterin 3'-triphosphate <=> 6-Pyruvoyltetrahydropterin + Triphosphate (R04286, EC 4.2.3.12). Catalysed by 6-pyruvoyltetrahydropterin/6-carboxytetrahydropterin synthase: EQM06_07510.
* Dihydrofolate <=> Folate. Dihydrofolate + NAD+ <=> Folate + NADH + H+ (R02235, EC 1.5.1.3). Catalysed by dihydrofolate reductase: EQM06_10075.
* Folate => Tetrahydrofolate. Tetrahydrofolate + 2 NAD+ <=> Folate + 2 NADH + 2 H+ (R00937, EC 1.5.1.3). Catalysed by dihydrofolate reductase: EQM06_10075.
* Tetrahydrofolate <=> THF-L-glutamate. ATP + Tetrahydrofolate + L-Glutamate <=> ADP + Orthophosphate + THF-L-glutamate (R00942, EC 6.3.2.17). Catalysed by dihydrofolate synthase / folylpolyglutamate synthase: EQM06_03695.
* Folate => Tetrahydrofolate. Tetrahydrofolate + 2 NADP+ <=> Folate + 2 NADPH + 2 H+ (R00940, EC 1.5.1.3). Catalysed by dihydrofolate reductase: EQM06_10075.
* Dihydrofolate <=> Folate. Dihydrofolate + NADP+ <=> Folate + NADPH + H+ (R02236, EC 1.5.1.3). Catalysed by dihydrofolate reductase: EQM06_10075.
* 7,8-Dihydrobiopterin => Tetrahydrobiopterin. Tetrahydrobiopterin + NADP+ <=> 7,8-Dihydrobiopterin + NADPH + H+ (R11765, EC 1.5.1.3). Catalysed by dihydrofolate reductase: EQM06_10075.
* THF-polyglutamate <=> THF-polyglutamate. ATP + THF-polyglutamate(n) + L-Glutamate <=> ADP + Orthophosphate + THF-polyglutamate(n+1) (R04241, EC 6.3.2.17). Catalysed by dihydrofolate synthase / folylpolyglutamate synthase: EQM06_03695.

This pathway is Folate biosynthesis - Aminipila luticellarii.
KEGG pathway amij00790
Class: Metabolism > Metabolism of cofactors and vitamins
